Organism: Streptomyces gardneri. Proteins placed by automatic annotation (unreviewed entries).

Sub-pathway: UDP-alpha-D-glucuronate from UDP-alpha-D-glucose
Step 1 of 1: UDP-glucose 6-dehydrogenase (EC 1.1.1.22). Genes: SGA01_04880 (A0A4Y3RDZ9), SGA01_46730 (A0A4Y3RPX5), SGA01_56500 (A0A4Y3RRH8)
  UDP-alpha-D-glucose + 2 NAD(+) + H2O = UDP-alpha-D-glucuronate + 2 NADH + 3 H(+) [RHEA:23596]

Pathway: UDP-alpha-D-glucuronate biosynthesis (nucleotide-sugar biosynthesis) in Streptomyces gardneri.
